Pathway: Nicotinate and nicotinamide metabolism - Marinibacterium sp. SX1
KEGG pathway masx00760
Organism: Marinibacterium sp. SX1 (Prokaryotes > Bacteria > Alphaproteobacteria > Marinibacterium)
Genes are placed on KEGG's reference pathway by orthology. The organism may not use every step.
Only part of this genome's gene assignments is listed here.
Class: Metabolism > Metabolism of cofactors and vitamins

Reactions:
* Nicotinate D-ribonucleotide <=> Nicotinate. Nicotinate D-ribonucleotide + Diphosphate + ADP + Orthophosphate <=> Nicotinate + 5-Phospho-alpha-D-ribose 1-diphosphate + ATP + H2O + H+ (R01724, EC 6.3.4.21). Catalysed by nicotinate phosphoribosyltransferase: pncB (ACK3BB_03920).
* Nicotinate D-ribonucleoside <=> Nicotinate. Nicotinate D-ribonucleoside + Orthophosphate <=> Nicotinate + alpha-D-Ribose 1-phosphate + H+ (R02295, EC 2.4.2.1). Catalysed by purine-nucleoside phosphorylase: deoD (ACK3BB_20185).
* Deamino-NAD+ => Nicotinate D-ribonucleotide. Deamino-NAD+ + H2O <=> AMP + Nicotinate D-ribonucleotide (R03004, EC 3.6.1.9). Catalysed by nucleoside triphosphate diphosphatase: mazG (ACK3BB_10995).
* NAD+ => Nicotinamide D-ribonucleotide. NAD+ + H2O <=> AMP + Nicotinamide D-ribonucleotide (R00103, EC 3.6.1.9). Catalysed by nucleoside triphosphate diphosphatase: mazG.
* Nicotinamide-beta-riboside <=> Nicotinamide. Nicotinamide-beta-riboside + Orthophosphate <=> Nicotinamide + alpha-D-Ribose 1-phosphate (R02294, EC 2.4.2.1). Catalysed by purine-nucleoside phosphorylase: deoD.
